A KEGG organism pathway
Organism: Segniliparus rotundus (Prokaryotes > Bacteria > Actinomycetota > Segniliparus)
Projected from a reference pathway through KEGG orthologs, so not all of it need apply to this organism.

## Reactions
- 7-Methyl-3-oxo-6-octenoyl-CoA => 5-Methylhex-4-enoyl-CoA. 7-Methyl-3-oxo-6-octenoyl-CoA + CoA <=> 5-Methylhex-4-enoyl-CoA + Acetyl-CoA (R08091, EC 2.3.1.16). Catalysed by acetyl-CoA acyltransferase: Srot_0479.
- (2E)-5-Methylhexa-2,4-dienoyl-CoA => 3-Hydroxy-5-methylhex-4-enoyl-CoA. (2E)-5-Methylhexa-2,4-dienoyl-CoA + H2O <=> 3-Hydroxy-5-methylhex-4-enoyl-CoA (R08093, EC 4.2.1.17). Catalysed by enoyl-CoA hydratase: Srot_1373; 3-hydroxyacyl-CoA dehydrogenase / enoyl-CoA hydratase / 3-hydroxybutyryl-CoA epimerase: Srot_2536.
- 3-Hydroxy-5-methylhex-4-enoyl-CoA => 5-Methyl-3-oxo-4-hexenoyl-CoA. 3-Hydroxy-5-methylhex-4-enoyl-CoA + NAD+ <=> 5-Methyl-3-oxo-4-hexenoyl-CoA + NADH + H+ (R08094, EC 1.1.1.35). Catalysed by 3-hydroxyacyl-CoA dehydrogenase / enoyl-CoA hydratase / 3-hydroxybutyryl-CoA epimerase: Srot_2536.
- 5-Methyl-3-oxo-4-hexenoyl-CoA => 3-Methylcrotonyl-CoA. 5-Methyl-3-oxo-4-hexenoyl-CoA + CoA <=> 3-Methylcrotonyl-CoA + Acetyl-CoA (R08095, EC 2.3.1.16). Catalysed by acetyl-CoA acyltransferase: Srot_0479.
- cis-2-Methyl-5-isopropylhexa-2,5-dienoyl-CoA => 3-Hydroxy-2,6-dimethyl-5-methylene-heptanoyl-CoA. cis-2-Methyl-5-isopropylhexa-2,5-dienoyl-CoA + H2O <=> 3-Hydroxy-2,6-dimethyl-5-methylene-heptanoyl-CoA (R06411, EC 4.2.1.17). Catalysed by enoyl-CoA hydratase: Srot_1373; 3-hydroxyacyl-CoA dehydrogenase / enoyl-CoA hydratase / 3-hydroxybutyryl-CoA epimerase: Srot_2536.
- trans-2-Methyl-5-isopropylhexa-2,5-dienoyl-CoA => 3-Hydroxy-2,6-dimethyl-5-methylene-heptanoyl-CoA. trans-2-Methyl-5-isopropylhexa-2,5-dienoyl-CoA + H2O <=> 3-Hydroxy-2,6-dimethyl-5-methylene-heptanoyl-CoA (R06412, EC 4.2.1.17). Catalysed by enoyl-CoA hydratase: Srot_1373; 3-hydroxyacyl-CoA dehydrogenase / enoyl-CoA hydratase / 3-hydroxybutyryl-CoA epimerase: Srot_2536.

## Compounds on the reference map, across all species
Acetyl-CoA; 2-Methylpropanoyl-CoA; (+)-Camphor; (-)-Camphor; 3-(4-Methylpent-3-en-1-yl)pent-2-enedioyl-CoA; Geranial; Geraniol; Geranoyl-CoA; alpha-Pinene-oxide; 5-Oxo-1,2-campholide; (+)-Bornane-2,5-dione; 3-Methylcrotonyl-CoA; (+)-exo-5-Hydroxycamphor; (Z)-2-Methyl-5-isopropylhexa-2,5-dienal; 3-Hydroxy-3-(4-methylpent-3-en-1-yl)glutaryl-CoA; [(1R)-2,2,3-Trimethyl-5-oxocyclopent-3-enyl]acetyl-CoA; cis-Citral; (R)-(+)-Citronellal; beta-Citronellol; Nerol; alpha-Pinene; Pinocarvone; (S)-(-)-Citronellal; (-)-Citronellol; Myrtenol; Myrtenal; Myrtenic acid; Pinocarveol; trans-2-Methyl-5-isopropylhexa-2,5-dienal; trans-2-Methyl-5-isopropylhexa-2,5-dienoic acid; cis-2-Methyl-5-isopropylhexa-2,5-dienoic acid; trans-2-Methyl-5-isopropylhexa-2,5-dienoyl-CoA; cis-2-Methyl-5-isopropylhexa-2,5-dienoyl-CoA; 3-Hydroxy-2,6-dimethyl-5-methylene-heptanoyl-CoA; 2,6-Dimethyl-5-methylene-3-oxo-heptanoyl-CoA; 3-Isopropylbut-3-enoyl-CoA; 3-Isopropyl-3-butenoic acid; Geranic acid; Citronellate; Citronellyl-CoA; trans-Geranyl-CoA; 7-Methyl-3-oxo-6-octenoyl-CoA; (2E)-5-Methylhexa-2,4-dienoyl-CoA; 3-Hydroxy-5-methylhex-4-enoyl-CoA; 5-Methylhex-4-enoyl-CoA; 5-Methyl-3-oxo-4-hexenoyl-CoA; [(1R)-2,2,3-Trimethyl-5-oxocyclopent-3-enyl]acetate; Bornane-2,6-dione; [(2R)-3,3,4-Trimethyl-6-oxo-3,6-dihydro-1H-pyran-2-yl]acetyl-CoA; (+)-6-exo-Hydroxycamphor; (+)-6-endo-Hydroxycamphor; [(1S)-4-Hydroxy-2,2,3-trimethylcyclopent-3-enyl]acetate; (-)-Bornane-2,5-dione; (-)-5-Oxo-1,2-campholide; (-)-3-exo-Hydroxycamphor

This pathway is Pinene, camphor and geraniol degradation - Segniliparus rotundus.
KEGG pathway srt00907
Class: Metabolism > Metabolism of terpenoids and polyketides

## Related pathways
- Valine, leucine and isoleucine degradation; Limonene degradation
